Flp/Tad pili in Urechidicola croceus LPB0138

Genome GCF_001761325.1 (Bacteroidota); 1 of 12 orthologous groups present.

- TadD, Flp/Tad pilus assembly pilotin TadD, contains TPR repeats (COG5010): LPB138_RS04990 (WP_197505866.1, 434 aa), LPB138_RS06400 (WP_070236469.1, 472 aa)
Not found in this genome: CpaA (COG4960), CpaB (COG3745), CpaC (COG4964), CpaE (COG4963), CpaF (COG4962), Flp (COG3847), RcpB (COG6008), TadB (COG4965), TadC (COG2064), TadE (COG4961), TadF (COG6007)
